LPS lipid A biosynthesis in Pedobacter jejuensis

Class: Bacterial outer membrane biogenesis. Proteins placed by automatic annotation (unreviewed entries).

Member: UDP-3-O-(3-hydroxymyristoyl)glucosamine N-acyltransferase (EC 2.3.1.191). Genes: lpxD (D7004_16960, A0A3N0BP30)
  a UDP-3-O-[(3R)-3-hydroxyacyl]-alpha-D-glucosamine + a (3R)-hydroxyacyl-[ACP] = a UDP-2-N,3-O-bis[(3R)-3-hydroxyacyl]-alpha-D-glucosamine + holo-[ACP] + H(+) [RHEA:53836]
